O-glycan metabolism in Rattus norvegicus
Subsystem of Rat-GEM, a genome-scale metabolic model of Rattus norvegicus, version 2.1.0. It holds 19 reactions and 31 genes.

1. Galnac Transferase, Golgi Apparatus, EC 2.4.1.41
   UDP-N-acetyl-D-galactosamine + Protein-Linked Serine Or Threonine Residue (O-Glycosylation Site) => H+ + Tn-antigen + UDP  (Golgi apparatus)
   Genes: Galnt7 or Galnt3 or Galnt12 or Galnt8 or Galnt15 or Galnt5 or Galnt6 or Galnt1 or Galnt2 or Galnt13 or Galnt14 or Galnt10 or Galnt11 or Galnt9 or Galnt4
   Evidence: PMID 10767557, 12417297, 12507512, 12634319, 15147861, 9765313

2. UDP-GlcNAc:betaGal beta-1,3-N-acetylglucosaminyltransferase (Tn-antigen), EC 2.4.1.147
   Tn-antigen + UDP-N-acetylglucosamine => core 3 + H+ + UDP  (Golgi apparatus)
   Genes: B3gnt6

3. core 3 to core 4 conversion, EC 2.4.1.148
   core 3 + UDP-N-acetylglucosamine => core 4 + H+ + UDP  (Golgi apparatus)
   Genes: Gcnt3 or B3gnt6

4. Tn-antigen to G00031 conversion, EC 2.4.1.102
   Tn-antigen + UDP-N-acetylglucosamine => G00031 + H+ + UDP  (Golgi apparatus)
   Genes: Gcnt3 or Gcnt4 or Gcnt1

5. beta-1,4-galactosyltransferase (G00031), EC 2.4.1.-
   G00031 + UDP-galactose => G00032 + H+ + UDP  (Golgi apparatus)
   Genes: B4galt5

6. ST6 N-acetylgalactosaminide alpha-2,6-sialyltransferase (CMP-N-acetylneuraminate), EC 2.4.3.3
   CMP-N-acetylneuraminate + Tn-antigen => CMP + H+ + sialyl-Tn antigen  (Golgi apparatus)
   Genes: St6galnac1

7. N-acetylgalactosaminide beta-1,3-galactosyltransferase (Tn-antigen), EC 2.4.1.122
   Tn-antigen + UDP-galactose => H+ + T-antigen + UDP  (Golgi apparatus)
   Genes: C1galt1 or C1galt1c1

8. beta-galactoside alpha-2,3-sialyltransferase (CMP-N-acetylneuraminate), EC 2.4.3.4
   CMP-N-acetylneuraminate + T-antigen => CMP + H+ + sialyl-T antigen  (Golgi apparatus)
   Genes: St3gal1 or St3gal4 or St3gal2

9. ST6 N-acetylgalactosaminide alpha-2,6-sialyltransferase (CMP-N-acetylneuraminate), EC 2.4.3.3
   CMP-N-acetylneuraminate + sialyl-T antigen => CMP + disialyl-T antigen + H+  (Golgi apparatus)
   Genes: St6galnac1

10. T-antigen to core 2 conversion, EC 2.4.1.102
   T-antigen + UDP-N-acetylglucosamine => core 2 + H+ + UDP  (Golgi apparatus)
   Genes: Gcnt3 or Gcnt4 or Gcnt1

11. alpha-1,4-N-acetylglucosaminyltransferase (core 2), EC 2.4.1.-
   core 2 + UDP-N-acetylglucosamine => glcnac-alpha-1,4-core 2 + H+ + UDP  (Golgi apparatus)
   Genes: A4gnt

12. alpha-1,4-N-acetylglucosaminyltransferase (T-antigen), EC 2.4.1.-
   T-antigen + UDP-N-acetylglucosamine => glcnac-alpha-1,4-core 1 + H+ + UDP  (Golgi apparatus)
   Genes: A4gnt

13. Tn-antigen to core 5 conversion
   Tn-antigen + UDP-N-acetyl-D-galactosamine => core 5 + H+ + UDP  (Golgi apparatus)

14. glucosaminyl (N-acetyl) transferase (Tn-antigen), EC 2.4.1.102
   Tn-antigen + UDP-N-acetylglucosamine => core 6 + H+ + UDP  (Golgi apparatus)
   Genes: Gcnt1

15. core 6 to F1alpha conversion
   core 6 + UDP-galactose => F1alpha + H+ + UDP  (Golgi apparatus)

16. Tn-antigen to core 7 conversion
   Tn-antigen + UDP-N-acetyl-D-galactosamine => core 7 + H+ + UDP  (Golgi apparatus)

17. Tn-antigen to core 8 conversion
   Tn-antigen + UDP-galactose => core 8 + H+ + UDP  (Golgi apparatus)

18. [protein] to [protein]-L-serine conversion
   [protein] + serine => [protein]-L-serine + H2O  (cytosol)

19. polypeptide N-acetylgalactosaminyltransferase ([protein]-L-serine), EC 2.4.1.41
   [protein]-L-serine + UDP-N-acetyl-D-galactosamine => H+ + Tn-antigen + UDP  (Golgi apparatus)
   Genes: Galnt16 or Galnt7 or Galnt18 or Galnt3 or Galnt12 or Galnt8 or Galnt15 or Galnt5 or Galnt6 or Galnt1 or Galnt2 or Galnt13 or Galnt14 or Galnt10 or Galntl6 or Galnt11 or Galnt9 or Galnt17 or Galnt4

Genes: Galnt7, Galnt3, Galnt12, Galnt8, Galnt15, Galnt5, Galnt6, Galnt1, Galnt2, Galnt13, Galnt14, Galnt10, Galnt11, Galnt9, Galnt4, St3gal1, St3gal4, St3gal2, St6galnac1, B3gnt6, Gcnt3, Gcnt4, Gcnt1, B4galt5, Galnt16, Galnt18, Galntl6, Galnt17, C1galt1, C1galt1c1, A4gnt